EMBL GEMs Noviherbaspirillum autotrophicum TSA66: 4 hydroxyphenylacetate catabolism
Organism: Noviherbaspirillum autotrophicum TSA66
5 reactions and 2 genes.
The model file names no subsystems; reactions are grouped by the subsystem or pathway that their identifiers have in BiGG, VMH, KEGG or MetaCyc, so a group may be only a fragment of its pathway.

reaction | equation | compartment | EC | gene rule | PMID
4HOXPACMOF: 4 hydroxyphenylacetate 3 monooxygenase FADH2 | FADH2 + O2 + 4-Hydroxyphenylacetate => FAD + H2O + 3-4-Dihydroxyphenylacetate | cytosol | 1.14.14.9 | - | -
DHPDO: 3 4 dihydroxyphenylacetate 2 3 dioxygenase | O2 + 3-4-Dihydroxyphenylacetate => H+ + 2-Hydroxy-5-carboxymethylmuconate-Semialdehyde | cytosol | 1.13.11.15 | - | -
OPTCCL: 5 carboxy 2 oxohept 3 enedioate decarboxylation | H+ + 5-Carboxy-2-oxohept-3-enedioate => CO2 + 2-Hydroxyhepta-2-4-dienedioate | cytosol | - | WP_040039358.1 or WP_040039360.1 | -
2HH24DDH: 2hh24dd hydratase | H2O + 2-Hydroxyhepta-2-4-dienedioate => 4-Hydroxy-2-ketopimelate | cytosol | - | - | -
4H2KPILY: 4h2kpi Lyase | 4-Hydroxy-2-ketopimelate => Pyruvate + Succinic semialdehyde | cytosol | 4.1.2.52 | - | -

Genes: WP_040039358.1, WP_040039360.1